# Sulfur metabolism - Candidatus Fermentithermobacillus carboniphilus
KEGG pathway fcz00920
Organism: Candidatus Fermentithermobacillus carboniphilus (Prokaryotes > Bacteria > other Bacillota > Fermentithermobacillus)
Projected from a reference pathway through KEGG orthologs, so not all of it need apply to this organism.
Only part of this genome's gene assignments is listed here.
Class: Metabolism > Energy metabolism

[Cysteine biosynthesis, serine => cysteine (module M00021, complete in this genome)]
Step 1: L-Serine => O-Acetyl-L-serine. L-Serine + Acetyl-CoA <=> O-Acetyl-L-serine + CoA (R00586, EC 2.3.1.30). Catalysed by serine O-acetyltransferase: cysE (IMF26_05165).
Step 2: O-Acetyl-L-serine + Hydrogen sulfide => L-Cysteine. O-Acetyl-L-serine + Hydrogen sulfide <=> L-Cysteine + Acetate (R00897, EC 2.5.1.47). Catalysed by cysteine synthase: cysK (IMF26_05160).

[Further reactions]
O-Succinyl-L-homoserine + Hydrogen sulfide => Succinate + L-Homocysteine. O-Succinyl-L-homoserine + Hydrogen sulfide <=> L-Homocysteine + Succinate (R01288, EC 2.5.1.48). Catalysed by cystathionine gamma-synthase: IMF26_09530.

[Modules complete in this genome]
Cysteine biosynthesis, serine => cysteine (M00021)
